Glycerolipid metabolism - Edwardsiella hoshinae
KEGG pathway eho00561
Organism: Edwardsiella hoshinae (Prokaryotes > Bacteria > Enterobacteria > Edwardsiella)
The steps and any description are KEGG's general ones. This genome's genes are matched to them by orthology.
Only part of this genome's gene assignments is listed here.
Class: Metabolism > Lipid metabolism

Reactions
  sn-Glycerol 3-phosphate => 1-Acyl-sn-glycerol 3-phosphate. sn-Glycerol 3-phosphate + Acyl-CoA <=> 1-Acyl-sn-glycerol 3-phosphate + CoA (R00851, EC 2.3.1.15). Catalysed by glycerol-3-phosphate O-acyltransferase: A9798_15705.
  1-Acyl-sn-glycerol 3-phosphate => Phosphatidate. Phosphatidate + CoA <=> 1-Acyl-sn-glycerol 3-phosphate + Acyl-CoA (R02241, EC 2.3.1.51). Catalysed by 1-acyl-sn-glycerol-3-phosphate acyltransferase: A9798_15785.
  Glycerol => sn-Glycerol 3-phosphate. ATP + Glycerol <=> ADP + sn-Glycerol 3-phosphate (R00847, EC 2.7.1.30). Catalysed by glycerol kinase: A9798_00280.
  Acyl phosphate + sn-Glycerol 3-phosphate => 1-Acyl-sn-glycerol 3-phosphate. Acyl phosphate + sn-Glycerol 3-phosphate <=> 1-Acyl-sn-glycerol 3-phosphate + Orthophosphate (R12241, EC 2.3.1.275). Catalysed by acyl phosphate:glycerol-3-phosphate acyltransferase: A9798_14210.
  1,2-Diacyl-sn-glycerol => Phosphatidate. ATP + 1,2-Diacyl-sn-glycerol <=> ADP + Phosphatidate (R02240, EC 2.7.1.107). Catalysed by diacylglycerol kinase (ATP): A9798_15700.
  Digalactosyl-diacylglycerol => 1,2-Diacyl-3-beta-D-galactosyl-sn-glycerol. Digalactosyl-diacylglycerol + H2O <=> 1,2-Diacyl-3-beta-D-galactosyl-sn-glycerol + D-Galactose (R04470, EC 3.2.1.22). Catalysed by alpha-galactosidase: A9798_02170, A9798_07525.
  Glycerol <=> Glycerone. Glycerol + NAD+ <=> Glycerone + NADH + H+ (R01034, EC 1.1.1.6). Catalysed by glycerol dehydrogenase: gldA (A9798_12265).
  D-Glycerate => 2-Phospho-D-glycerate. D-Glycerate + ATP <=> 2-Phospho-D-glycerate + ADP (R08572, EC 2.7.1.165). Catalysed by glycerate 2-kinase: A9798_00830.
  Acyl-[acyl-carrier protein] => Acyl phosphate. Acyl-[acyl-carrier protein] + Orthophosphate <=> Acyl phosphate + Acyl-carrier protein (R12240, EC 2.3.1.274). Catalysed by phosphate acyltransferase: A9798_06465.
